# Glycosphingolipid biosynthesis - lacto and neolacto series - Vicugna pacos (alpaca)
KEGG pathway vpc00601
Organism: Vicugna pacos (alpaca) (Eukaryotes > Animals > Mammals > Artiodactyla)
Derived from the reference map by orthology, which does not show that the pathway is active here.
Class: Metabolism > Glycan biosynthesis and metabolism

Glycosphingolipid biosynthesis, lacto-series, LacCer => Lc4Cer (module M00070, complete in this genome):
(1) Lactosylceramide => Lc3Cer. UDP-N-acetyl-D-glucosamine + Lactosylceramide <=> UDP + Lc3Cer (R05971, EC 2.4.1.206). Catalysed by beta-1,3-N-acetylglucosaminyltransferase 5: B3GNT5 (102545933).
(2) Lc3Cer => Lc4Cer. UDP-D-galactose + Lc3Cer <=> UDP + Lc4Cer (R06006, EC 2.4.1.86). Catalysed by beta-1,3-galactosyltransferase 5: B3GALT5 (102537307); beta-1,3-galactosyltransferase 1: B3GALT1 (102526510); beta-1,3-galactosyltransferase 2: B3GALT2 (102537972).

Further reactions:
* Lc3Cer => Paragloboside. UDP-D-galactose + Lc3Cer <=> UDP + Paragloboside (R05977, EC 2.4.1.275, 2.4.1.-). Catalysed by beta-1,4-galactosyltransferase 1: B4GALT1 (102530069); beta-1,4-galactosyltransferase 2: B4GALT2 (102545619); beta-1,4-galactosyltransferase 3: B4GALT3 (102528926), 102540736; beta-1,4-galactosyltransferase 4: B4GALT4 (102543992).
* Lc4Cer => 3'-isoLM1. CMP-N-acetylneuraminate + Lc4Cer <=> CMP + 3'-isoLM1 (R06153, EC 2.4.3.6). Catalysed by N-acetyllactosaminide alpha-2,3-sialyltransferase (sialyltransferase 6): ST3GAL3 (102542042); beta-galactoside alpha-2,3-sialyltransferase (sialyltransferase 4C): ST3GAL4 (102530740).
* 3'-isoLM1 => Fuc-3'-isoLM1. GDP-L-fucose + 3'-isoLM1 <=> GDP + Fuc-3'-isoLM1 (R06165, EC 2.4.1.65). Catalysed by galactoside 3(4)-fucosyltransferase 3: 102528105.
* Lc4Cer => Fuc-Lc4Cer. GDP-L-fucose + Lc4Cer <=> GDP + Fuc-Lc4Cer (R06155, EC 2.4.1.65). Catalysed by galactoside 3(4)-fucosyltransferase 3: 102528105.
* Lc4Cer => IV2Fuc-Lc4Cer. GDP-L-fucose + Lc4Cer <=> GDP + IV2Fuc-Lc4Cer (R06156, EC 2.4.1.69). Catalysed by galactoside 2-L-fucosyltransferase 1/2: FUT2 (102530733), 102531228, FUT1 (107033936).
* IV2Fuc-Lc4Cer => IV2Fuc,III4Fuc-Lc4Cer. GDP-L-fucose + IV2Fuc-Lc4Cer <=> GDP + IV2Fuc,III4Fuc-Lc4Cer (R06163, EC 2.4.1.65). Catalysed by galactoside 3(4)-fucosyltransferase 3: 102528105.
* IV2Fuc-Lc4Cer => Type IA glycolipid. UDP-N-acetyl-D-galactosamine + IV2Fuc-Lc4Cer <=> UDP + Type IA glycolipid (R06167, EC 2.4.1.40). Catalysed by histo-blood group ABO system transferase: ABO (102537037).
* Type IA glycolipid => ALeb glycolipid. GDP-L-fucose + Type IA glycolipid <=> GDP + ALeb glycolipid (R06162, EC 2.4.1.65). Catalysed by galactoside 3(4)-fucosyltransferase 3: 102528105.
* IV2Fuc-Lc4Cer => Type IB glycolipid. UDP-D-galactose + IV2Fuc-Lc4Cer <=> UDP + Type IB glycolipid (R06168, EC 2.4.1.37). Catalysed by histo-blood group ABO system transferase: ABO.
* Type IB glycolipid => BLeb glycolipid. GDP-L-fucose + Type IB glycolipid <=> GDP + BLeb glycolipid (R06164, EC 2.4.1.65). Catalysed by galactoside 3(4)-fucosyltransferase 3: 102528105.
* Lc4Cer => (Gal)3 (Glc)1 (GlcNAc)1 (Cer)1. UDP-D-galactose + Lc4Cer <=> UDP + G00038 (R06169, EC 2.4.1.87). Catalysed by N-acetyllactosaminide 3-alpha-galactosyltransferase: GGTA1 (102541625).
* (Gal)3 (Glc)1 (GlcNAc)1 (Cer)1 => Type IB glycolipid. GDP-L-fucose + G00038 <=> GDP + Type IB glycolipid (R06170, EC 2.4.1.69). Catalysed by galactoside 2-L-fucosyltransferase 1/2: FUT2, 102531228, FUT1.
* Paragloboside => nLc5Cer. UDP-N-acetyl-D-glucosamine + Paragloboside <=> UDP + nLc5Cer (R05975, EC 2.4.1.149). Catalysed by N-acetyllactosaminide beta-1,3-N-acetylglucosaminyltransferase: B3GNT2 (102531842); beta-1,3-N-acetylglucosaminyltransferase 3: B3GNT3 (102538202).
* nLc5Cer => nLc6Cer. UDP-D-galactose + nLc5Cer <=> UDP + nLc6Cer (R06033, EC 2.4.1.-). Catalysed by beta-1,4-galactosyltransferase 1: B4GALT1; beta-1,4-galactosyltransferase 3: B4GALT3, 102540736; beta-1,4-galactosyltransferase 4: B4GALT4.
* nLc6Cer => nLc7Cer. UDP-N-acetyl-D-glucosamine + nLc6Cer <=> UDP + nLc7Cer (R05974, EC 2.4.1.149). Catalysed by N-acetyllactosaminide beta-1,3-N-acetylglucosaminyltransferase: B3GNT2; beta-1,3-N-acetylglucosaminyltransferase 3: B3GNT3.
* nLc6Cer => VI2Fuc-nLc6. GDP-L-fucose + nLc6Cer <=> GDP + VI2Fuc-nLc6 (R06035, EC 2.4.1.69). Catalysed by galactoside 2-L-fucosyltransferase 1/2: FUT2, 102531228, FUT1.
* VI2Fuc-nLc6 => (Gal)3 (Glc)1 (GlcNAc)2 (LFuc)2 (Cer)1. GDP-L-fucose + VI2Fuc-nLc6 <=> GDP + G00081 (R06076, EC 2.4.1.152, 2.4.1.65). Catalysed by galactoside 3(4)-fucosyltransferase 3: 102528105; 4-galactosyl-N-acetylglucosaminide 3-alpha-L-fucosyltransferase: FUT9 (102532980); galactoside alpha-1,3-fucosyltransferase 4: FUT4 (102535343).
* (Gal)3 (Glc)1 (GlcNAc)2 (LFuc)2 (Cer)1 => Trifucosyl Lewis y. GDP-L-fucose + G00081 <=> GDP + Trifucosyl Lewis y (R06227, EC 2.4.1.152, 2.4.1.65, 2.4.1.-). Catalysed by galactoside 3(4)-fucosyltransferase 3: 102528105; 4-galactosyl-N-acetylglucosaminide 3-alpha-L-fucosyltransferase: FUT9; galactoside alpha-1,3-fucosyltransferase 4: FUT4.
* VI2Fuc-nLc6 => (Gal)4 (Glc)1 (GlcNAc)2 (LFuc)1 (Cer)1. UDP-D-galactose + VI2Fuc-nLc6 <=> UDP + G00083 (R06190, EC 2.4.1.37). Catalysed by histo-blood group ABO system transferase: ABO.
* VI2Fuc-nLc6 => (Gal)3 (GalNAc)1 (Glc)1 (GlcNAc)2 (LFuc)1 (Cer)1. UDP-N-acetyl-D-galactosamine + VI2Fuc-nLc6 <=> UDP + G00072 (R06193, EC 2.4.1.40). Catalysed by histo-blood group ABO system transferase: ABO.
* nLc6Cer => VI3NeuAc-nLc6Cer. CMP-N-acetylneuraminate + nLc6Cer <=> CMP + VI3NeuAc-nLc6Cer (R06037, EC 2.4.3.6). Catalysed by N-acetyllactosaminide alpha-2,3-sialyltransferase (sialyltransferase 10): ST3GAL6 (102535167).
* nLc6Cer => V3Fuc-nLc6Cer. GDP-L-fucose + nLc6Cer <=> GDP + V3Fuc-nLc6Cer (R06038, EC 2.4.1.152, 2.4.1.65, 2.4.1.-). Catalysed by galactoside 3(4)-fucosyltransferase 3: 102528105; 4-galactosyl-N-acetylglucosaminide 3-alpha-L-fucosyltransferase: FUT9; galactoside alpha-1,3-fucosyltransferase 4: FUT4.
* V3Fuc-nLc6Cer => V3Fuc,III3Fuc-nLc6Cer. GDP-L-fucose + V3Fuc-nLc6Cer <=> GDP + V3Fuc,III3Fuc-nLc6Cer (R06221, EC 2.4.1.152, 2.4.1.65, 2.4.1.-). Catalysed by galactoside 3(4)-fucosyltransferase 3: 102528105; 4-galactosyl-N-acetylglucosaminide 3-alpha-L-fucosyltransferase: FUT9; galactoside alpha-1,3-fucosyltransferase 4: FUT4.
* nLc6Cer => (Gal)3 (Glc)1 (GlcNAc)3 (Cer)1. UDP-N-acetyl-D-glucosamine + nLc6Cer <=> UDP + G00077 (R06189, EC 2.4.1.150). Catalysed by N-acetyllactosaminide beta-1,6-N-acetylglucosaminyltransferase: GCNT2 (102531012).
* nLc6Cer => III3Fuc-nLc6Cer. GDP-L-fucose + nLc6Cer <=> GDP + III3Fuc-nLc6Cer (R06230, EC 2.4.1.152, 2.4.1.65, 2.4.1.-). Catalysed by galactoside 3(4)-fucosyltransferase 3: 102528105; 4-galactosyl-N-acetylglucosaminide 3-alpha-L-fucosyltransferase: FUT9; galactoside alpha-1,3-fucosyltransferase 4: FUT4.
* Paragloboside => IV3Gala-nLc4-Cer. UDP-D-galactose + Paragloboside <=> UDP + IV3Gala-nLc4-Cer (R05978, EC 2.4.1.87). Catalysed by N-acetyllactosaminide 3-alpha-galactosyltransferase: GGTA1.
* IV3Gala-nLc4-Cer => Type II B antigen. GDP-L-fucose + IV3Gala-nLc4-Cer <=> GDP + Type II B antigen (R06027, EC 2.4.1.-). Catalysed by galactoside 2-L-fucosyltransferase 1/2: FUT2, 102531228, FUT1.
* Type II B antigen => III3,IV2Fuca,IV3Gala-nLc4-Cer. Type II B antigen + GDP-L-fucose <=> III3,IV2Fuca,IV3Gala-nLc4-Cer + GDP (R13174, EC 2.4.1.65). Catalysed by galactoside 3(4)-fucosyltransferase 3: 102528105.
* Paragloboside => IV2Fuc-nLc4Cer. GDP-L-fucose + Paragloboside <=> GDP + IV2Fuc-nLc4Cer (R06024, EC 2.4.1.69). Catalysed by galactoside 2-L-fucosyltransferase 1/2: FUT2, 102531228, FUT1.
* IV2Fuc-nLc4Cer => Type II B antigen. UDP-D-galactose + IV2Fuc-nLc4Cer <=> UDP + Type II B antigen (R06029, EC 2.4.1.37). Catalysed by histo-blood group ABO system transferase: ABO.
* IV2Fuc-nLc4Cer => III3,IV2Fuc-nLc4Cer. GDP-L-fucose + IV2Fuc-nLc4Cer <=> GDP + III3,IV2Fuc-nLc4Cer (R06095, EC 2.4.1.152, 2.4.1.65, 2.4.1.-). Catalysed by galactoside 3(4)-fucosyltransferase 3: 102528105; 4-galactosyl-N-acetylglucosaminide 3-alpha-L-fucosyltransferase: FUT9; galactoside alpha-1,3-fucosyltransferase 4: FUT4.
* IV2Fuc-nLc4Cer => Type II A antigen. UDP-N-acetyl-D-galactosamine + IV2Fuc-nLc4Cer <=> UDP + Type II A antigen (R06187, EC 2.4.1.40). Catalysed by histo-blood group ABO system transferase: ABO.
* Type II A antigen => III3,IV2Fuca,IV3GalNAca-nLc4-Cer. Type II A antigen + GDP-L-fucose <=> III3,IV2Fuca,IV3GalNAca-nLc4-Cer + GDP (R13173, EC 2.4.1.65). Catalysed by galactoside 3(4)-fucosyltransferase 3: 102528105.
* Paragloboside => III3Fuc-nLc4Cer. GDP-L-fucose + Paragloboside <=> GDP + III3Fuc-nLc4Cer (R06025, EC 2.4.1.152, 2.4.1.65, 2.4.1.-). Catalysed by galactoside 3(4)-fucosyltransferase 3: 102528105; 4-galactosyl-N-acetylglucosaminide 3-alpha-L-fucosyltransferase: FUT9; galactoside alpha-1,3-fucosyltransferase 4: FUT4.
* Paragloboside => Sialyl-3-paragloboside. CMP-N-acetylneuraminate + Paragloboside <=> CMP + Sialyl-3-paragloboside (R06026, EC 2.4.3.6). Catalysed by N-acetyllactosaminide alpha-2,3-sialyltransferase (sialyltransferase 10): ST3GAL6.
* Sialyl-3-paragloboside => 3',8'-LD1. CMP-N-acetylneuraminate + Sialyl-3-paragloboside <=> CMP + 3',8'-LD1 (R06032, EC 2.4.3.8). Catalysed by alpha-N-acetylneuraminate alpha-2,8-sialyltransferase (sialyltransferase 8A): ST8SIA1 (102526499).
* Sialyl-3-paragloboside => IV3NeuAc,III3Fuc-nLc4Cer. GDP-L-fucose + Sialyl-3-paragloboside <=> GDP + IV3NeuAc,III3Fuc-nLc4Cer (R06075, EC 2.4.1.65, 2.4.1.-). Catalysed by galactoside 3(4)-fucosyltransferase 3: 102528105; galactoside alpha-1,3-fucosyltransferase 4: FUT4; galactoside alpha-1,3-fucosyltransferase 7: FUT7 (102543785).
* Sialyl-3-paragloboside => IV4GalNAcb-SPG ganglioside. Sialyl-3-paragloboside + UDP-N-acetyl-D-galactosamine <=> IV4GalNAcb-SPG ganglioside + UDP (R13169, EC 2.4.1.165). Catalysed by beta-1,4-N-acetylgalactosaminyltransferase 2: B4GALNT2 (102530244).
* Paragloboside => IV4Gala-nLc4-Cer. UDP-D-galactose + Paragloboside <=> UDP + IV4Gala-nLc4-Cer (R11375, EC 2.4.1.228). Catalysed by lactosylceramide 4-alpha-galactosyltransferase: A4GALT (102534670).
* Paragloboside => PX2. UDP-N-acetyl-D-galactosamine + Paragloboside <=> UDP + PX2 (R11378, EC 2.4.1.79). Catalysed by galactosylgalactosylglucosylceramide beta-D-acetylgalactosaminyltransferase: B3GALNT1 (102528588).
* Gal-TypeIIA glycolipid => Type IIIH glycolipid. GDP-L-fucose + Gal-TypeIIA glycolipid <=> GDP + Type IIIH glycolipid (R06031, EC 2.4.1.69). Catalysed by galactoside 2-L-fucosyltransferase 1/2: FUT2, 102531228, FUT1.
* Type IIIH glycolipid => Type IIIA glycolipid. UDP-N-acetyl-D-galactosamine + Type IIIH glycolipid <=> UDP + Type IIIA glycolipid (R06197, EC 2.4.1.40). Catalysed by histo-blood group ABO system transferase: ABO.
* nLc8Cer => (Gal)4 (Glc)1 (GlcNAc)3 (LFuc)1 (Cer)1. GDP-L-fucose + nLc8Cer <=> GDP + G00084 (R06039, EC 2.4.1.152, 2.4.1.65, 2.4.1.-). Catalysed by galactoside 3(4)-fucosyltransferase 3: 102528105; 4-galactosyl-N-acetylglucosaminide 3-alpha-L-fucosyltransferase: FUT9; galactoside alpha-1,3-fucosyltransferase 4: FUT4.
* (Gal)4 (Glc)1 (GlcNAc)3 (LFuc)1 (Cer)1 => (Gal)4 (Glc)1 (GlcNAc)3 (LFuc)2 (Cer)1. GDP-L-fucose + G00084 <=> GDP + G00085 (R06222, EC 2.4.1.152, 2.4.1.65, 2.4.1.-). Catalysed by galactoside 3(4)-fucosyltransferase 3: 102528105; 4-galactosyl-N-acetylglucosaminide 3-alpha-L-fucosyltransferase: FUT9; galactoside alpha-1,3-fucosyltransferase 4: FUT4.
* (Gal)4 (Glc)1 (GlcNAc)3 (LFuc)2 (Cer)1 => (Gal)4 (Glc)1 (GlcNAc)3 (LFuc)3 (Cer)1. GDP-L-fucose + G00085 <=> GDP + G00086 (R06224, EC 2.4.1.152, 2.4.1.65, 2.4.1.-). Catalysed by galactoside 3(4)-fucosyltransferase 3: 102528105; 4-galactosyl-N-acetylglucosaminide 3-alpha-L-fucosyltransferase: FUT9; galactoside alpha-1,3-fucosyltransferase 4: FUT4.
* (Gal)4 (GalNAc)1 (Glc)1 (GlcNAc)2 (LFuc)1 (Cer)1 => (Gal)4 (GalNAc)1 (Glc)1 (GlcNAc)2 (LFuc)2 (Cer)1. GDP-L-fucose + G00073 <=> GDP + G00074 (R06041, EC 2.4.1.69). Catalysed by galactoside 2-L-fucosyltransferase 1/2: FUT2, 102531228, FUT1.
* (Gal)4 (GalNAc)1 (Glc)1 (GlcNAc)2 (LFuc)2 (Cer)1 => Type IIIAb. UDP-N-acetyl-D-galactosamine + G00074 <=> UDP + Type IIIAb (R06191, EC 2.4.1.40). Catalysed by histo-blood group ABO system transferase: ABO.
* GDP-L-fucose + iso-nLc8Cer <=> GDP + Monofucosyllactoisooctaosylceramide (R06085, EC 2.4.1.69). Catalysed by galactoside 2-L-fucosyltransferase 1/2: FUT2, 102531228, FUT1.
* GDP-L-fucose + Monofucosyllactoisooctaosylceramide <=> GDP + G00079 (R06086, EC 2.4.1.69). Catalysed by galactoside 2-L-fucosyltransferase 1/2: FUT2, 102531228, FUT1.
* GDP-L-fucose + iso-nLc8Cer <=> GDP + Monofucosyllactoisooctaosylceramide (R06089, EC 2.4.1.69). Catalysed by galactoside 2-L-fucosyltransferase 1/2: FUT2, 102531228, FUT1.
* GDP-L-fucose + Monofucosyllactoisooctaosylceramide <=> GDP + G00079 (R06090, EC 2.4.1.69). Catalysed by galactoside 2-L-fucosyltransferase 1/2: FUT2, 102531228, FUT1.

Modules complete in this genome:
* Glycosphingolipid biosynthesis, lacto-series, LacCer => Lc4Cer (M00070)
* Glycosphingolipid biosynthesis, neolacto-series, LacCer => nLc4Cer (M00071)
